# Sulfur relay system - Dipodomys ordii (Ord's kangaroo rat)
KEGG pathway dord04122
Organism: Dipodomys ordii (Ord's kangaroo rat) (Eukaryotes > Animals > Mammals > Rodents)
Genes are placed on KEGG's reference pathway by orthology. The organism may not use every step.
Class: Genetic Information Processing > Folding, sorting and degradation

Ubiquitin and ubiquitin-like proteins (Ubls) are signalling messengers that control many cellular functions, such as cell proliferation, apoptosis, and DNA repair. It is suggested that Ub-protein modification evolved from prokaryotic sulfurtransfer systems. Molybdenum cofactor (Moco) and thiamin are sulfur-containing cofactors whose biosynthesis includes a key sulfur transfer step that uses unique sulfur carrier proteins, MoaD and ThiS. Ubiquitin, MoaD, and ThiS are all structurally related proteins whose C-termini are activated through adenylation by homologous E1-like enzymes. s2T biosynthesis may share similar chemistry with Moco and thiamin synthesis. In Saccharomyces cerevisiae, Urm1 and Uba4 function as part of a ubl protein conjugation system, though they have sequence homology to bacterial sulfur-transfer enzymes and the ability to function in sulfur transfer.

Interactions and regulation (reference wiring, genes placed by orthology):
* Nfs1 activates Tst/Mpst.
* Tst/Mpst activates Mocs3.
* Nfs1 activates Mocs3.
* Urm1 activates Mocs3.
* Mocs2 binds Mocs3.

Genes:
* Tst (105992082): thiosulfate sulfurtransferase [K01011; EC 2.8.1.1, 2.8.1.2]
* Mpst (105992083): 3-mercaptopyruvate sulfurtransferase [K01011; EC 2.8.1.1, 2.8.1.2]
* Mocs2 (105987323): molybdopterin synthase catalytic subunit isoform X1 [K03635; EC 2.8.1.12]
* Nfs1 (105981734): cysteine desulfurase, mitochondrial [K04487; EC 2.8.1.7]
* Mocs3 (105991633): adenylyltransferase and sulfurtransferase MOCS3 [K11996; EC 2.7.7.80, 2.8.1.11]
* Urm1 (105989438): ubiquitin-related modifier 1 [K12161]
* Ctu2 (105983002): cytoplasmic tRNA 2-thiolation protein 2 [K14169]
